Organism: Antarctobacter aquimaris. Proteins placed by automatic annotation (unreviewed entries).

Sub-pathway: cob(II)yrinate a,c-diamide from precorrin-2 (aerobic route)
Step 9 of 10: hydrogenobyrinic acid a,c-diamide synthase (glutamine-hydrolyzing) (EC 6.3.5.9). Genes: cobB_1 (MAA8898_01095, A0A238K347)
  hydrogenobyrinate + 2 L-glutamine + 2 ATP + 2 H2O = hydrogenobyrinate a,c-diamide + 2 L-glutamate + 2 ADP + 2 phosphate + 2 H(+) [RHEA:12544]

Sub-pathway: adenosylcobalamin from cob(II)yrinate a,c-diamide
Step 2 of 7: corrinoid adenosyltransferase (EC 2.5.1.17). Genes: cobO (MAA8898_01108, A0A238K1X4), MAA8898_03483 (A0A238KV69)
  2 cob(II)yrinate a,c diamide + reduced [electron-transfer flavoprotein] + 2 ATP = 2 adenosylcob(III)yrinate a,c-diamide + 2 triphosphate + oxidized [electron-transfer flavoprotein] + 3 H(+) [RHEA:11528]
  2 cob(II)alamin + reduced [electron-transfer flavoprotein] + 2 ATP = 2 adenosylcob(III)alamin + 2 triphosphate + oxidized [electron-transfer flavoprotein] + 3 H(+) [RHEA:28671]
Step 5 of 7: adenosylcobinamide-phosphate guanylyltransferase (EC 2.7.7.62); adenosylcobinamide kinase (EC 2.7.1.156). Genes: cobP (MAA8898_01116, A0A238K386)
  adenosylcob(III)inamide phosphate + GTP + H(+) = adenosylcob(III)inamide-GDP + diphosphate [RHEA:22712]
  adenosylcob(III)inamide + GTP = adenosylcob(III)inamide phosphate + GDP + H(+) [RHEA:15765]
  adenosylcob(III)inamide + ATP = adenosylcob(III)inamide phosphate + ADP + H(+) [RHEA:15769]
Step 7 of 7: adenosylcobinamide-GDP ribazoletransferase (EC 2.7.8.26). Genes: cobS_1 (MAA8898_00756, A0A238K042)
  alpha-ribazole + adenosylcob(III)inamide-GDP = adenosylcob(III)alamin + GMP + H(+) [RHEA:16049]
  alpha-ribazole 5'-phosphate + adenosylcob(III)inamide-GDP = adenosylcob(III)alamin 5'-phosphate + GMP + H(+) [RHEA:23560]
Step 7 of 7: adenosylcobinamide-GDP ribazoletransferase (EC 2.7.8.26). Genes: cobS_2 (MAA8898_01118, A0A238K1Z5)
  alpha-ribazole 5'-phosphate + adenosylcob(III)inamide-GDP = adenosylcob(III)alamin 5'-phosphate + GMP + H(+) [RHEA:23560]
  alpha-ribazole + adenosylcob(III)inamide-GDP = adenosylcob(III)alamin + GMP + H(+) [RHEA:16049]

Not placed at a step:
Member: threonine-phosphate decarboxylase (EC 4.1.1.81). Genes: cobD (MAA8898_01112, A0A238K1Z4)
  O-phospho-L-threonine + H(+) = (R)-1-aminopropan-2-yl phosphate + CO2 [RHEA:11492]
Other members. Genes: cobH (MAA8898_01102, A0A238K1V9), cobM (MAA8898_01096, A0A238K1W0), cobI (MAA8898_01101, A0A238K1X2), cobD (MAA8898_01113, A0A238K1Y5), cobK_1 (MAA8898_01099, A0A238K1Z3), cobL (MAA8898_01098, A0A238K291), cobJ (MAA8898_01100, A0A238K359), cobQ (MAA8898_01111, A0A238K375), cobK_2 (MAA8898_04575, A0A238L4W6)

Pathway: adenosylcobalamin biosynthesis (cofactor biosynthesis) in Antarctobacter aquimaris.
